Formaldehyde assimilation via RuMP pathway in Siminovitchia acidinfaciens

Class: One-carbon metabolism. Proteins placed by automatic annotation (unreviewed entries).

Sub-pathway: D-fructose 6-phosphate from D-ribulose 5-phosphate and formaldehyde
Step 1 of 2: 3-hexulose-6-phosphate synthase (EC 4.1.2.43). Genes: hxlA (D4T97_011210, A0A429XZL8), hxlA (D4T97_006905, A0A429Y506)
  D-ribulose 5-phosphate + formaldehyde = D-arabino-hex-3-ulose 6-phosphate [RHEA:25201]
